Acro-Osteolysis
Mus musculus, Rat Genome Database disease ontology annotations

A condition with congenital and acquired forms causing recurrent ulcers in the fingers and toes. The congenital form exhibits autosomal dominant inheritance; the acquired form is found in workers who handle VINYL CHLORIDE. When acro-osteolysis is accompanied by generalized OSTEOPOROSIS and skull deformations, it is called HAJDU-CHENEY SYNDROME.

Identifier: DOID:9001402
Synonyms: acroosteolysis; acro-osteolysis syndrome; acroosteolysis syndrome
Parent terms: is a bone development disease; is a Osteolysis
Child terms with annotated genes: mandibuloacral dysplasia type A lipodystrophy (2); Hajdu-Cheney syndrome (3); Warburg-Cinotti Syndrome (1); Acroosteolysis Dominant Type (1); Keratosis Palmoplantaris with Periodontopathia and Onychogryposis (1); Penttinen-Aula Syndrome (1)
Evidence codes: ISO sequence orthology

Genes annotated directly (3):
- Ctsk (cathepsin K): ISO from ClinVar PMID:10074491
- Smad4 (SMAD family member 4): ISO PMID:15990641
- Zmpste24 (zinc metallopeptidase, STE24): ISO from CTD PMID:12913070

Further genes annotated to more specific terms (8):
- Notch2 (notch 2)
- Tbx15 (T-box 15)
- Ddr2 (discoidin domain receptor family, member 2)
- Ctsc (cathepsin C)
- Mmp9 (matrix metallopeptidase 9)
- Pdgfrb (platelet derived growth factor receptor, beta polypeptide)
- Phgdh (3-phosphoglycerate dehydrogenase)
- Lmna (lamin A)
